Organism: Zostera marina
Source: MapMan bin assignment (PLAZA 5.0)

Genes assigned to this bin (2):
- Zosma01g25520
- Zosma01g16170

MapMan bin: Photosynthesis > calvin cycle > ribulose-1,5-bisphosphat carboxylase/oxygenase (RuBisCo) activity > RuBisCo regulation > ATP-dependent activase (RCA)
Identifier: 1.2.1.3.2
Parent bin: Photosynthesis > calvin cycle > ribulose-1,5-bisphosphat carboxylase/oxygenase (RuBisCo) activity > RuBisCo regulation
